Organism: Actinidia chinensis
Source: MapMan bin assignment (PLAZA 5.0)

Genes assigned to this bin (4):
Actinidia09999, Actinidia33432, Actinidia11469, Actinidia24330

MapMan bin: Coenzyme metabolism > tetrahydrofolate metabolism > tetrahydrofolate (THF) interconversions > bifunctional 5,10-methylene-THF dehydrogenase and 5,10-methenyl-THF cyclohydrolase
Identifier: 7.5.7.2
Parent bin: Coenzyme metabolism > tetrahydrofolate metabolism > tetrahydrofolate (THF) interconversions
